# Coenzyme metabolism > phylloquinone biosynthesis > salvage phytyl-diphosphate biosynthesis

Organism: Lotus japonicus
Source: MapMan bin assignment (PLAZA 5.0)

Coenzyme metabolism > phylloquinone biosynthesis > salvage phytyl-diphosphate biosynthesis > phytyl-phosphate kinase (VTE6) (1):
Lj3g0018973

Identifier: 7.14.1
Parent bin: Coenzyme metabolism > phylloquinone biosynthesis
Child terms with annotated genes: Coenzyme metabolism > phylloquinone biosynthesis > salvage phytyl-diphosphate biosynthesis > phytyl-phosphate kinase (VTE6) (1)
